A KEGG organism pathway
Organism: Marinobacterium sediminicola (Prokaryotes > Bacteria > other Gammaproteobacteria > Marinobacterium)
Derived from the reference map by orthology, which does not show that the pathway is active here.

Reaction sequence 1:
Step 1: Nitrate <=> Nitrite. Nitrite + Acceptor + H2O <=> Nitrate + Reduced acceptor (R00798, EC 1.7.99.-). Catalysed by assimilatory nitrate reductase catalytic subunit: LN244_12450.
Step 2: Nitrite => Ammonia. Ammonia + 3 NAD+ + 2 H2O <=> Nitrite + 3 NADH + 3 H+ (R00787, EC 1.7.1.15, 1.7.1.4). Catalysed by nitrite reductase (NADH) large subunit: nirB (LN244_12480); nitrite reductase (NADH) small subunit: nirD (LN244_12475); nitrite reductase [NAD(P)H] large subunit: LN244_12430. Alternatively: Ammonia + 3 NADP+ + 2 H2O <=> Nitrite + 3 NADPH + 3 H+ (R00789, EC 1.7.1.4). Catalysed by nitrite reductase [NAD(P)H] large subunit: LN244_12430.

Further reactions:
- Hydroxylamine => Nitrite. Hydroxylamine + H2O + 4 Ferricytochrome c <=> Nitrite + 4 Ferrocytochrome c + 5 H+ (R10164, EC 1.7.2.6). Catalysed by hydroxylamine dehydrogenase: LN244_03125.
- Ammonia => L-Glutamine. ATP + L-Glutamate + Ammonia <=> ADP + Orthophosphate + L-Glutamine (R00253, EC 6.3.1.2). Catalysed by glutamine synthetase: glnT (LN244_01120), glnA (LN244_02135).
- L-Glutamate <=> Ammonia. L-Glutamate + NAD+ + H2O <=> 2-Oxoglutarate + Ammonia + NADH + H+ (R00243, EC 1.4.1.2). Catalysed by glutamate dehydrogenase: LN244_09500.
- L-Glutamate <=> Ammonia. L-Glutamate + NADP+ + H2O <=> 2-Oxoglutarate + Ammonia + NADPH + H+ (R00248, EC 1.4.1.13, 1.4.1.4). Catalysed by glutamate dehydrogenase (NADP+): gdhA (LN244_01740); glutamate synthase (NADPH) large chain: gltB (LN244_01565); glutamate synthase (NADPH) small chain: LN244_01570.
- L-Glutamine => L-Glutamate. 2 L-Glutamate + NADP+ <=> L-Glutamine + 2-Oxoglutarate + NADPH + H+ (R00114, EC 1.4.1.13). Catalysed by glutamate synthase (NADPH) large chain: gltB; glutamate synthase (NADPH) small chain: LN244_01570.
- CO2 => HCO3-. HCO3- + H+ <=> CO2 + H2O (R10092, EC 4.2.1.1). Catalysed by carbonic anhydrase: can (LN244_01605); carbonic anhydrase: LN244_01300.
- HCO3- + Cyanate => Carbamate. Cyanate + H+ + HCO3- <=> CO2 + Carbamate (R03546, EC 4.2.1.104). Catalysed by cyanate lyase: cynS (LN244_12300).
- 2-Nitropropane => Nitrite. Ethylnitronate + Oxygen + Reduced FMN <=> Acetaldehyde + Nitrite + FMN + H2O (R00025, EC 1.13.12.16). Catalysed by nitronate monooxygenase: LN244_04495, LN244_08700.
- Nitrile => Ammonia. Nitrile + 2 H2O <=> Carboxylate + Ammonia (R00540, EC 3.5.5.1). Catalysed by nitrilase: LN244_09855.

Other genes on the map:
- LN244_12445: ABC transporter substrate-binding protein [K15576]
- LN244_12440: ABC transporter permease [K15577]
- LN244_12435: ABC transporter ATP-binding protein [K15578; EC 7.3.2.4]

Name of this pathway: Nitrogen metabolism - Marinobacterium sediminicola
KEGG pathway msec00910
Class: Metabolism > Energy metabolism
